Pathway: DNA replication - Malaciobacter canalis
KEGG pathway acaa03030
Organism: Malaciobacter canalis (Prokaryotes > Bacteria > Campylobacterota > Malaciobacter)
Derived from the reference map by orthology, which does not show that the pathway is active here.
Class: Genetic Information Processing > Replication and repair

A complex network of interacting proteins and enzymes is required for DNA replication. Generally, DNA replication follows a multistep enzymatic pathway. At the DNA replication fork, a DNA helicase (DnaB or MCM complex) precedes the DNA synthetic machinery and unwinds the duplex parental DNA in cooperation with the SSB or RPA. On the leading strand, replication occurs continuously in a 5 to 3 direction, whereas on the lagging strand, DNA replication occurs discontinuously by synthesis and joining of short Okazaki fragments. In prokaryotes, the leading strand replication apparatus consists of a DNA polymerase (pol III core), a sliding clamp (beta), and a clamp loader (gamma delta complex). The DNA primase (DnaG) is needed to form RNA primers. Normally, during replication of the lagging-strand DNA template, an RNA primer is removed either by an RNase H or by the 5 to 3 exonuclease activity of DNA pol I, and the DNA ligase joins the Okazaki fragments. In eukaryotes, three DNA polymerases (alpha, delta, and epsilon) have been identified. DNA primase forms a permanent complex with DNA polymerase alpha. PCNA and RFC function as a clamp and a clamp loader. FEN 1 and RNase H1 remove the RNA from the Okazaki fragments and DNA ligase I joins the DNA.

Genes
- dnaQ3 (ACAN_1847): DNA polymerase III, epsilon subunit [K02342; EC 2.7.7.7]
- ACAN_2001: DEDDh 3'-5' exonuclease domain family protein [K02342; EC 2.7.7.7]
- dnaQ1 (ACAN_0648): DNA polymerase III, epsilon subunit [K02342; EC 2.7.7.7]
- dnaQ2 (ACAN_0652): DNA polymerase III, epsilon subunit [K02342; EC 2.7.7.7]
- dnaE (ACAN_2729): DNA polymerase III, alpha subunit [K02337; EC 2.7.7.7]
- dnaX (ACAN_2424): DNA polymerase III, gamma and tau subunits [K02343; EC 2.7.7.7]
- holB (ACAN_1434): DNA polymerase III, delta prime subunit [K02341; EC 2.7.7.7]
- holA (ACAN_2475): DNA polymerase III, delta subunit [K02340; EC 2.7.7.7]
- dnaN (ACAN_0002): DNA polymerase III, beta subunit [K02338; EC 2.7.7.7]
- dnaB (ACAN_0856): replicative DNA helicase [K02314; EC 5.6.2.3]
- dnaG (ACAN_2095): DNA primase [K02316; EC 2.7.7.101]
- ssb (ACAN_2473): single-stranded DNA binding protein [K03111]
- ACAN_1725: ribonuclease H family protein [K03469; EC 3.1.26.4]
- rnhA (ACAN_2097): ribonuclease HI [K03469; EC 3.1.26.4]
- rnhB (ACAN_2115): ribonuclease HII [K03470; EC 3.1.26.4]
- ligA (ACAN_1320): DNA ligase, NAD-dependent [K01972; EC 6.5.1.2]
